Pathway: Riboflavin metabolism - Sinocyclocheilus grahami (golden-line barbel)
KEGG pathway sgh00740
Organism: Sinocyclocheilus grahami (golden-line barbel) (Eukaryotes > Animals > Fishes > Cypriniformes)
Projected from a reference pathway through KEGG orthologs, so not all of it need apply to this organism.
Class: Metabolism > Metabolism of cofactors and vitamins

## Reactions
* Riboflavin => FMN. ATP + Riboflavin <=> ADP + FMN (R00549, EC 2.7.1.26). Catalysed by riboflavin kinase: rfk (107548271), 107565120.
* FMN => FAD. ATP + FMN <=> Diphosphate + FAD (R00161, EC 2.7.7.2). Catalysed by FAD synthetase: 107582068, flad1 (107594975).
* FMN => Riboflavin. FMN + H2O <=> Riboflavin + Orthophosphate (R00548, EC 3.1.3.2). Catalysed by tartrate-resistant acid phosphatase type 5: 107551911, 107560649, acp5a (107581333), 107590283; low molecular weight phosphotyrosine protein phosphatase: acp1 (107594054), 107598777; lysosomal acid phosphatase: acp2 (107554639), 107560092.
* Riboflavin => Reduced riboflavin. Reduced riboflavin + NADP+ <=> Riboflavin + NADPH + H+ (R05707, EC 1.5.1.30). Catalysed by biliverdin reductase / flavin reductase: blvrb (107602119).
* FAD => FMN. FAD + H2O <=> AMP + FMN (R00160, EC 3.6.1.9). Catalysed by ectonucleotide pyrophosphatase/phosphodiesterase family member 1/3: enpp1 (107549497), 107562320.
* FAD => FADH2. FAD + NADPH + H+ <=> FADH2 + NADP+ (R09520, EC 1.5.1.30). Catalysed by biliverdin reductase / flavin reductase: blvrb.
